# Vitamin B6 metabolism - Sphingobacterium psychroaquaticum
KEGG pathway spsc00750
Organism: Sphingobacterium psychroaquaticum (Prokaryotes > Bacteria > Bacteroidota > Sphingobacterium)
Projected from a reference pathway through KEGG orthologs, so not all of it need apply to this organism.
Class: Metabolism > Metabolism of cofactors and vitamins

## Reactions
- 2-Oxo-3-hydroxy-4-phosphobutanoate <=> O-Phospho-4-hydroxy-L-threonine. O-Phospho-4-hydroxy-L-threonine + 2-Oxoglutarate <=> 2-Oxo-3-hydroxy-4-phosphobutanoate + L-Glutamate (R05085, EC 2.6.1.52). Catalysed by phosphoserine aminotransferase: serC (E2P86_09220), serC (E2P86_03775).
- 3-Amino-2-oxopropyl phosphate => Pyridoxine phosphate. 3-Amino-2-oxopropyl phosphate + 1-Deoxy-D-xylulose 5-phosphate <=> Pyridoxine phosphate + Orthophosphate + 2 H2O (R05838, EC 2.6.99.2). Catalysed by pyridoxine 5-phosphate synthase: E2P86_00750.
- Pyridoxine phosphate => Pyridoxal phosphate. Pyridoxine phosphate + Oxygen <=> Hydrogen peroxide + Pyridoxal phosphate (R00278, EC 1.4.3.5). Catalysed by pyridoxamine 5'-phosphate oxidase: pdxH (E2P86_07510).
- O-Phospho-4-hydroxy-L-threonine => 4-Hydroxy-L-threonine. O-Phospho-4-hydroxy-L-threonine + H2O <=> 4-Hydroxy-L-threonine + Orthophosphate (R05086, EC 4.2.3.1). Catalysed by threonine synthase: thrC (E2P86_14435).
- Pyridoxal => Pyridoxal phosphate. ATP + Pyridoxal <=> ADP + Pyridoxal phosphate (R00174, EC 2.7.1.35). Catalysed by pyridoxine kinase: E2P86_05225.
- Pyridoxine <=> Pyridoxal. Pyridoxine + Oxygen <=> Pyridoxal + Hydrogen peroxide (R01711, EC 1.4.3.5). Catalysed by pyridoxamine 5'-phosphate oxidase: pdxH.
- Pyridoxine => Pyridoxine phosphate. ATP + Pyridoxine <=> ADP + Pyridoxine phosphate (R01909, EC 2.7.1.35). Catalysed by pyridoxine kinase: E2P86_05225.
- Pyridoxamine phosphate => Pyridoxal phosphate. Pyridoxamine phosphate + H2O + Oxygen <=> Pyridoxal phosphate + Ammonia + Hydrogen peroxide (R00277, EC 1.4.3.5). Catalysed by pyridoxamine 5'-phosphate oxidase: pdxH.
- Pyridoxamine <=> Pyridoxal. Pyridoxamine + H2O + Oxygen <=> Pyridoxal + Ammonia + Hydrogen peroxide (R01710, EC 1.4.3.5). Catalysed by pyridoxamine 5'-phosphate oxidase: pdxH.
- Pyridoxamine => Pyridoxamine phosphate. ATP + Pyridoxamine <=> ADP + Pyridoxamine phosphate (R02493, EC 2.7.1.35). Catalysed by pyridoxine kinase: E2P86_05225.
